A KEGG organism pathway
Organism: Clavelina lepadiformis (light-bulb sea squirt) (Eukaryotes > Animals > other Chordates > Tunicates)
Derived from the reference map by orthology, which does not show that the pathway is active here.
Only part of this genome's gene assignments is listed here.

Reaction sequence 1
Step 1: 2-Oxoglutarate + Enzyme N6-(lipoyl)lysine => [Dihydrolipoyllysine-residue succinyltransferase] S-succinyldihydrolipoyllysine. 2-Oxoglutarate + Thiamin diphosphate <=> 3-Carboxy-1-hydroxypropyl-ThPP + CO2 (R00621, EC 1.2.4.2). Catalysed by 2-oxoglutarate dehydrogenase E1 component: 143470960. Then: 3-Carboxy-1-hydroxypropyl-ThPP + Enzyme N6-(lipoyl)lysine <=> [Dihydrolipoyllysine-residue succinyltransferase] S-succinyldihydrolipoyllysine + Thiamin diphosphate (R03316, EC 1.2.4.2). Catalysed by 2-oxoglutarate dehydrogenase E1 component: 143470960. Alternatively: 2-Oxoglutarate + Enzyme N6-(lipoyl)lysine <=> [Dihydrolipoyllysine-residue succinyltransferase] S-succinyldihydrolipoyllysine + CO2 (R01700, EC 1.2.4.2). Catalysed by 2-oxoglutarate dehydrogenase E1 component: 143470960.
Step 2: [Dihydrolipoyllysine-residue succinyltransferase] S-succinyldihydrolipoyllysine <=> Succinyl-CoA + Enzyme N6-(dihydrolipoyl)lysine. Succinyl-CoA + Enzyme N6-(dihydrolipoyl)lysine <=> CoA + [Dihydrolipoyllysine-residue succinyltransferase] S-succinyldihydrolipoyllysine (R02570, EC 2.3.1.61). Catalysed by 2-oxoglutarate dehydrogenase E2 component (dihydrolipoamide succinyltransferase): 143468411.
Step 3: Enzyme N6-(dihydrolipoyl)lysine <=> Enzyme N6-(lipoyl)lysine. Enzyme N6-(dihydrolipoyl)lysine + NAD+ <=> Enzyme N6-(lipoyl)lysine + NADH + H+ (R07618, EC 1.8.1.4). Catalysed by dihydrolipoyl dehydrogenase: 143450721.
Step 4: Succinyl-CoA <=> Succinate. GTP + Succinate + CoA <=> GDP + Orthophosphate + Succinyl-CoA (R00432, EC 6.2.1.4). Catalysed by succinyl-CoA synthetase alpha subunit: 143445146. Alternatively: ITP + Succinate + CoA <=> IDP + Orthophosphate + Succinyl-CoA (R00727, EC 6.2.1.4). Catalysed by succinyl-CoA synthetase alpha subunit: 143445146.
Step 5: Succinate <=> Fumarate. Quinone + Succinate <=> Hydroquinone + Fumarate (R02164, EC 1.3.5.1). Catalysed by succinate dehydrogenase (ubiquinone) flavoprotein subunit: 143469350; succinate dehydrogenase (ubiquinone) iron-sulfur subunit: 143464821; succinate dehydrogenase (ubiquinone) cytochrome b560 subunit: 143465130; succinate dehydrogenase (ubiquinone) membrane anchor subunit: 143445505.
Step 6: Fumarate <=> (S)-Malate. (S)-Malate <=> Fumarate + H2O (R01082, EC 4.2.1.2). Catalysed by fumarate hydratase, class II: 143465680.
Step 7: (S)-Malate <=> Oxaloacetate. (S)-Malate + NAD+ <=> Oxaloacetate + NADH + H+ (R00342, EC 1.1.1.37). Catalysed by malate dehydrogenase: 143463363; malate dehydrogenase: 143468862.

Reaction sequence 2
Step 1: Pyruvate + Thiamin diphosphate => 2-(alpha-Hydroxyethyl)thiamine diphosphate. Pyruvate + Thiamin diphosphate <=> 2-(alpha-Hydroxyethyl)thiamine diphosphate + CO2 (R00014, EC 1.2.4.1). Catalysed by pyruvate dehydrogenase E1 component subunit alpha: 143465012; pyruvate dehydrogenase E1 component subunit beta: 143459269.
Step 2: 2-(alpha-Hydroxyethyl)thiamine diphosphate + Enzyme N6-(lipoyl)lysine <=> [Dihydrolipoyllysine-residue acetyltransferase] S-acetyldihydrolipoyllysine + Thiamin diphosphate (R03270, EC 1.2.4.1). Catalysed by pyruvate dehydrogenase E1 component subunit alpha: 143465012; pyruvate dehydrogenase E1 component subunit beta: 143459269.
Step 3: [Dihydrolipoyllysine-residue acetyltransferase] S-acetyldihydrolipoyllysine <=> Acetyl-CoA + Enzyme N6-(dihydrolipoyl)lysine. Acetyl-CoA + Enzyme N6-(dihydrolipoyl)lysine <=> CoA + [Dihydrolipoyllysine-residue acetyltransferase] S-acetyldihydrolipoyllysine (R02569, EC 2.3.1.12). Catalysed by pyruvate dehydrogenase E2 component (dihydrolipoyllysine-residue acetyltransferase): 143446772.
Alternative to steps 1-3: Pyruvate => Acetyl-CoA. Pyruvate + CoA + NAD+ <=> Acetyl-CoA + CO2 + NADH + H+ (R00209, EC 1.2.1.104). Catalysed by pyruvate dehydrogenase E1 component subunit alpha: 143465012; pyruvate dehydrogenase E1 component subunit beta: 143459269; dihydrolipoyl dehydrogenase: 143450721; pyruvate dehydrogenase E2 component (dihydrolipoyllysine-residue acetyltransferase): 143446772.
Step 4: Enzyme N6-(dihydrolipoyl)lysine <=> Enzyme N6-(lipoyl)lysine. Reaction R07618 (143450721), as in step 3 of reaction sequence 1.

Reaction sequence 3 (genes listed for only part of it)
Step 1: Oxaloacetate + Acetyl-CoA <=> Citrate. Citrate + CoA <=> Acetyl-CoA + H2O + Oxaloacetate (R00351, EC 2.3.3.1). Catalysed by citrate synthase: 143464665.
Step 2: Citrate <=> Isocitrate. Reaction R01325 then R01900 or R01324.
Step 3: Isocitrate => 2-Oxoglutarate. Isocitrate + NADP+ <=> Oxalosuccinate + NADPH + H+ (R01899, EC 1.1.1.42). Catalysed by isocitrate dehydrogenase: 143446570, 143453211. Then: Oxalosuccinate <=> 2-Oxoglutarate + CO2 (R00268, EC 1.1.1.42). Catalysed by isocitrate dehydrogenase: 143446570, 143453211. Alternatively: Isocitrate + NADP+ <=> 2-Oxoglutarate + CO2 + NADPH + H+ (R00267, EC 1.1.1.42). Catalysed by isocitrate dehydrogenase: 143446570, 143453211.

Further reactions
Acetyl-CoA + Oxaloacetate <=> Citrate. ATP + Citrate + CoA <=> ADP + Orthophosphate + Acetyl-CoA + Oxaloacetate (R00352, EC 2.3.3.8). Catalysed by ATP citrate (pro-S)-lyase: 143451960.
Oxaloacetate => Phosphoenolpyruvate. GTP + Oxaloacetate <=> GDP + Phosphoenolpyruvate + CO2 (R00431, EC 4.1.1.32). Catalysed by phosphoenolpyruvate carboxykinase (GTP): 143452441.
Oxaloacetate => Phosphoenolpyruvate. ITP + Oxaloacetate <=> IDP + Phosphoenolpyruvate + CO2 (R00726, EC 4.1.1.32). Catalysed by phosphoenolpyruvate carboxykinase (GTP): 143452441.
Pyruvate => Oxaloacetate. ATP + Pyruvate + HCO3- <=> ADP + Orthophosphate + Oxaloacetate (R00344, EC 6.4.1.1). Catalysed by pyruvate carboxylase: 143459976.

Name of this pathway: Citrate cycle (TCA cycle) - Clavelina lepadiformis (light-bulb sea squirt)
KEGG pathway clep00020
Class: Metabolism > Carbohydrate metabolism

Modules complete in this genome
Citrate cycle, first carbon oxidation, oxaloacetate => 2-oxoglutarate (M00010)
Citrate cycle, second carbon oxidation, 2-oxoglutarate => oxaloacetate (M00011)
Gluconeogenesis, oxaloacetate => fructose-6P (M00003)
Pyruvate oxidation, pyruvate => acetyl-CoA (M00307)
